Organism: Loktanella salsilacus. Proteins placed by automatic annotation (unreviewed entries).

Sub-pathway: cob(II)yrinate a,c-diamide from precorrin-2 (aerobic route)
Step 9 of 10: hydrogenobyrinic acid a,c-diamide synthase (glutamine-hydrolyzing) (EC 6.3.5.9). Genes: cobB (SAMN04488004_10258, A0A1I4CBJ0)
  hydrogenobyrinate + 2 L-glutamine + 2 ATP + 2 H2O = hydrogenobyrinate a,c-diamide + 2 L-glutamate + 2 ADP + 2 phosphate + 2 H(+) [RHEA:12544]

Sub-pathway: cob(II)yrinate a,c-diamide from sirohydrochlorin (anaerobic route)
Step 6 of 10: cobalt-precorrin-5B (C(1))-methyltransferase (EC 2.1.1.195). Genes: cbiD (SAMN04488004_10260, A0A1I4CDE9)
  Co-precorrin-5B + S-adenosyl-L-methionine = Co-precorrin-6A + S-adenosyl-L-homocysteine [RHEA:26285]

Sub-pathway: adenosylcobalamin from cob(II)yrinate a,c-diamide
Step 2 of 7: corrinoid adenosyltransferase (EC 2.5.1.17). Genes: SAMN04488004_11779 (A0A1I4HI87), SAMN04488004_12131 (A0A1I4HZF1)
  2 cob(II)yrinate a,c diamide + reduced [electron-transfer flavoprotein] + 2 ATP = 2 adenosylcob(III)yrinate a,c-diamide + 2 triphosphate + oxidized [electron-transfer flavoprotein] + 3 H(+) [RHEA:11528]
  2 cob(II)alamin + reduced [electron-transfer flavoprotein] + 2 ATP = 2 adenosylcob(III)alamin + 2 triphosphate + oxidized [electron-transfer flavoprotein] + 3 H(+) [RHEA:28671]
Step 5 of 7: adenosylcobinamide-phosphate guanylyltransferase (EC 2.7.7.62); adenosylcobinamide kinase (EC 2.7.1.156). Genes: SAMN04488004_11625 (A0A1I4H5H0)
  adenosylcob(III)inamide phosphate + GTP + H(+) = adenosylcob(III)inamide-GDP + diphosphate [RHEA:22712]
  adenosylcob(III)inamide + GTP = adenosylcob(III)inamide phosphate + GDP + H(+) [RHEA:15765]
  adenosylcob(III)inamide + ATP = adenosylcob(III)inamide phosphate + ADP + H(+) [RHEA:15769]
Step 7 of 7: adenosylcobinamide-GDP ribazoletransferase (EC 2.7.8.26). Genes: cobS (SAMN04488004_107176, A0A1I4EXX2)
  alpha-ribazole + adenosylcob(III)inamide-GDP = adenosylcob(III)alamin + GMP + H(+) [RHEA:16049]
  alpha-ribazole 5'-phosphate + adenosylcob(III)inamide-GDP = adenosylcob(III)alamin 5'-phosphate + GMP + H(+) [RHEA:23560]

Not placed at a step:
Other members. Genes: SAMN04488004_10261 (A0A1I4CB26), cobQ (SAMN04488004_10522, A0A1I4DV89), SAMN04488004_12110 (A0A1I4HYL5), SAMN04488004_12111 (A0A1I4HYL9), SAMN04488004_12113 (A0A1I4HYQ8), SAMN04488004_1219 (A0A1I4HZ83), SAMN04488004_12112 (A0A1I4I0M2), cobD (SAMN04488004_12121, A0A1I4I100)

Pathway: adenosylcobalamin biosynthesis (cofactor biosynthesis) in Loktanella salsilacus.
